# Glycine, serine and threonine metabolism - Shewanella yunxiaonensis
KEGG pathway syk00260
Organism: Shewanella yunxiaonensis (Prokaryotes > Bacteria > other Gammaproteobacteria > Shewanella)
Projected from a reference pathway through KEGG orthologs, so not all of it need apply to this organism.
Class: Metabolism > Amino acid metabolism

Serine is derived from 3-phospho-D-glycerate, an intermediate of glycolysis, and glycine is derived from serine. Threonine is an essential amino acid, which animals cannot synthesize. In bacteria and plants, threonine is derived from aspartate.

## Threonine biosynthesis, aspartate => homoserine => threonine (module M00018, complete in this genome)
(1) L-Aspartate => 4-Phospho-L-aspartate. ATP + L-Aspartate <=> ADP + 4-Phospho-L-aspartate (R00480, EC 2.7.2.4). Catalysed by aspartate kinase: lysC (KDN34_13835); bifunctional aspartokinase / homoserine dehydrogenase 1: thrA (KDN34_11805); bifunctional aspartokinase / homoserine dehydrogenase 2: KDN34_15135.
(2) 4-Phospho-L-aspartate => L-Aspartate 4-semialdehyde. L-Aspartate 4-semialdehyde + Orthophosphate + NADP+ <=> 4-Phospho-L-aspartate + NADPH + H+ (R02291, EC 1.2.1.11). Catalysed by aspartate-semialdehyde dehydrogenase: KDN34_07175.
(3) L-Aspartate 4-semialdehyde <=> L-Homoserine. L-Homoserine + NAD+ <=> L-Aspartate 4-semialdehyde + NADH + H+ (R01773, EC 1.1.1.3). Catalysed by bifunctional aspartokinase / homoserine dehydrogenase 1: thrA; bifunctional aspartokinase / homoserine dehydrogenase 2: KDN34_15135. Alternatively: L-Homoserine + NADP+ <=> L-Aspartate 4-semialdehyde + NADPH + H+ (R01775, EC 1.1.1.3). Catalysed by bifunctional aspartokinase / homoserine dehydrogenase 1: thrA; bifunctional aspartokinase / homoserine dehydrogenase 2: KDN34_15135.
(4) L-Homoserine => O-Phospho-L-homoserine. ATP + L-Homoserine <=> ADP + O-Phospho-L-homoserine (R01771, EC 2.7.1.39). Catalysed by homoserine kinase: thrB (KDN34_11800).
(5) O-Phospho-L-homoserine => L-Threonine. O-Phospho-L-homoserine + H2O <=> L-Threonine + Orthophosphate (R01466, EC 4.2.3.1). Catalysed by threonine synthase: thrC (KDN34_11795).

## Serine biosynthesis, glycerate-3P => serine (module M00020, complete in this genome)
(1) 3-Phospho-D-glycerate <=> 3-Phosphonooxypyruvate. 3-Phospho-D-glycerate + NAD+ <=> 3-Phosphonooxypyruvate + NADH + H+ (R01513, EC 1.1.1.95). Catalysed by D-3-phosphoglycerate dehydrogenase / 2-oxoglutarate reductase: serA (KDN34_13565).
(2) 3-Phosphonooxypyruvate <=> O-Phospho-L-serine. O-Phospho-L-serine + 2-Oxoglutarate <=> 3-Phosphonooxypyruvate + L-Glutamate (R04173, EC 2.6.1.52). Catalysed by phosphoserine aminotransferase: serC (KDN34_08965).
(3) O-Phospho-L-serine => L-Serine. O-Phospho-L-serine + H2O <=> L-Serine + Orthophosphate (R00582, EC 3.1.3.3). Catalysed by phosphoserine phosphatase: serB (KDN34_04095).

## Glycine cleavage system (module M00621, complete in this genome)
(1) Glycine + Lipoylprotein <=> [Protein]-S8-aminomethyldihydrolipoyllysine + CO2 (R03425, EC 1.4.4.2). Catalysed by glycine cleavage system P protein (glycine dehydrogenase): gcvP (KDN34_13380).
(2) [Protein]-S8-aminomethyldihydrolipoyllysine + Tetrahydrofolate <=> Dihydrolipoylprotein + 5,10-Methylenetetrahydrofolate + Ammonia (R04125, EC 2.1.2.10). Catalysed by glycine cleavage system T protein (aminomethyltransferase): gcvT (KDN34_13390).
(3) Dihydrolipoylprotein => Lipoylprotein. Dihydrolipoylprotein + NAD+ <=> Lipoylprotein + NADH + H+ (R03815, EC 1.8.1.4). Catalysed by dihydrolipoyl dehydrogenase: lpdA (KDN34_01400).
(4) From the substrate of step 2: Glycine + Tetrahydrofolate => Ammonia + 5,10-Methylenetetrahydrofolate. Glycine + Tetrahydrofolate + NAD+ <=> 5,10-Methylenetetrahydrofolate + Ammonia + CO2 + NADH + H+ (R01221, EC 1.4.1.27). Catalysed by glycine cleavage system P protein (glycine dehydrogenase): gcvP; dihydrolipoyl dehydrogenase: lpdA; glycine cleavage system T protein (aminomethyltransferase): gcvT; glycine cleavage system H protein: gcvH (KDN34_13385).

## Further reactions
Glycine <=> L-Serine. 5,10-Methylenetetrahydrofolate + Glycine + H2O <=> Tetrahydrofolate + L-Serine (R00945, EC 2.1.2.1). Catalysed by glycine hydroxymethyltransferase: KDN34_04670.
L-Serine => Pyruvate. L-Serine <=> Pyruvate + Ammonia (R00220, EC 4.3.1.17, 4.3.1.19). Catalysed by L-serine dehydratase: KDN34_06320; threonine dehydratase: ilvA (KDN34_01545).
L-Threonine <=> Glycine. L-Threonine <=> Glycine + Acetaldehyde (R00751, EC 4.1.2.48). Catalysed by threonine aldolase: ltaE (KDN34_04375).
Glycine <=> L-2-Amino-3-oxobutanoic acid. Acetyl-CoA + Glycine <=> CoA + L-2-Amino-3-oxobutanoic acid (R00371, EC 2.3.1.29). Catalysed by glycine C-acetyltransferase: KDN34_17145.
Glycine <=> Glyoxylate. Glycine + 2-Oxoglutarate <=> Glyoxylate + L-Glutamate (R00372, EC 2.6.1.44). Catalysed by alanine-glyoxylate transaminase / serine-glyoxylate transaminase / serine-pyruvate transaminase: KDN34_01550.
Glycine <=> L-Allothreonine. L-Allothreonine <=> Glycine + Acetaldehyde (R06171, EC 4.1.2.48). Catalysed by threonine aldolase: ltaE.
L-Threonine => 2-Oxobutanoate. L-Threonine <=> 2-Oxobutanoate + Ammonia (R00996, EC 4.3.1.19). Catalysed by threonine dehydratase: ilvA.
L-Threonine => L-2-Amino-3-oxobutanoic acid. L-Threonine + NAD+ <=> L-2-Amino-3-oxobutanoic acid + NADH + H+ (R01465, EC 1.1.1.103). Catalysed by threonine 3-dehydrogenase: tdh (KDN34_17150).
L-Serine <=> Hydroxypyruvate. L-Serine + Pyruvate <=> Hydroxypyruvate + L-Alanine (R00585, EC 2.6.1.51). Catalysed by alanine-glyoxylate transaminase / serine-glyoxylate transaminase / serine-pyruvate transaminase: KDN34_01550.
L-Serine <=> Glycine. L-Serine + Glyoxylate <=> Hydroxypyruvate + Glycine (R00588, EC 2.6.1.45). Catalysed by alanine-glyoxylate transaminase / serine-glyoxylate transaminase / serine-pyruvate transaminase: KDN34_01550.
L-Serine <=> D-Serine (R00589, EC 5.1.1.10). Catalysed by amino-acid racemase: KDN34_07250.
L-Serine => Phosphatidylserine. CDP-diacylglycerol + L-Serine <=> CMP + Phosphatidylserine (R01800, EC 2.7.8.8). Catalysed by CDP-diacylglycerol---serine O-phosphatidyltransferase: pssA (KDN34_08625); CDP-diacylglycerol---serine O-phosphatidyltransferase: pssA (KDN34_13090).
L-Serine => L-Tryptophan. L-Serine + Indoleglycerol phosphate <=> L-Tryptophan + D-Glyceraldehyde 3-phosphate + H2O (R02722, EC 4.2.1.20). Catalysed by tryptophan synthase alpha chain: trpA (KDN34_06950); tryptophan synthase beta chain: trpB (KDN34_06955).
D-Glycerate <=> Hydroxypyruvate. D-Glycerate + NAD+ <=> Hydroxypyruvate + NADH + H+ (R01388, EC 1.1.1.29). Catalysed by glycerate dehydrogenase: KDN34_03830.
D-Glycerate => 2-Phospho-D-glycerate. D-Glycerate + ATP <=> 2-Phospho-D-glycerate + ADP (R08572, EC 2.7.1.165). Catalysed by glycerate 2-kinase: KDN34_06730.
2-Phospho-D-glycerate <=> 3-Phospho-D-glycerate (R01518, EC 5.4.2.12). Catalysed by 2,3-bisphosphoglycerate-independent phosphoglycerate mutase: gpmM (KDN34_00210).

## Modules complete in this genome
Serine biosynthesis, glycerate-3P => serine (M00020)
Threonine biosynthesis, aspartate => homoserine => threonine (M00018)
Glycine cleavage system (M00621)
